Organism: Halotalea alkalilenta. Proteins placed by automatic annotation (unreviewed entries).

Member: pyrroloquinoline-quinone synthase (EC 1.3.3.11). Genes: pqqC (A5892_16220, A0A172YIE6)
  6-(2-amino-2-carboxyethyl)-7,8-dioxo-1,2,3,4,7,8-hexahydroquinoline-2,4-dicarboxylate + 3 O2 = pyrroloquinoline quinone + 2 H2O2 + 2 H2O + H(+) [RHEA:10692]
Member: PqqA peptide cyclase (EC 1.21.98.4). Genes: pqqE (A5892_16210, A0A172YHZ5)
  [PQQ precursor protein] + S-adenosyl-L-methionine = E-Y cross-linked-[PQQ precursor protein] + 5'-deoxyadenosine + L-methionine + H(+) [RHEA:56836]
Other members. Genes: A5892_16215 (A0A172YHU7), pqqB (A5892_16225, A0A172YI12)

Pathway: pyrroloquinoline quinone biosynthesis (cofactor biosynthesis) in Halotalea alkalilenta.
